Steroid degradation - Staphylococcus ratti
KEGG pathway srai00984
Organism: Staphylococcus ratti (Prokaryotes > Bacteria > Bacilli > Staphylococcus)
Derived from the reference map by orthology, which does not show that the pathway is active here.
Class: Metabolism > Xenobiotics biodegradation and metabolism

Reactions
  3-[(3aS,4S,5R,7aS)-5-Hydroxy-7a-methyl-1-oxooctahydro-1H-inden-4-yl]-3-oxopropanoyl-CoA => Acetyl-CoA + (3aS,4S,5R,7aS)-5-Hydroxy-7a-methyl-1-oxooctahydro-1H-indene-4-carboxyl-CoA. 3-[(3aS,4S,5R,7aS)-5-Hydroxy-7a-methyl-1-oxooctahydro-1H-inden-4-yl]-3-oxopropanoyl-CoA + CoA <=> (3aS,4S,5R,7aS)-5-Hydroxy-7a-methyl-1-oxooctahydro-1H-indene-4-carboxyl-CoA + Acetyl-CoA (R13479, EC 2.3.1.16). Catalysed by acetyl-CoA acyltransferase: LN051_00800.
  9-Carboxy-6-methyl-3,7-dioxononanoyl-CoA => Acetyl-CoA + 7-Carboxy-4-methyl-5-oxoheptanoyl-CoA. 9-Carboxy-6-methyl-3,7-dioxononanoyl-CoA + CoA <=> 7-Carboxy-4-methyl-5-oxoheptanoyl-CoA + Acetyl-CoA (R13483, EC 2.3.1.16). Catalysed by acetyl-CoA acyltransferase: LN051_00800.
  3,24-Dioxocholest-4-en-26-oyl-CoA => Propanoyl-CoA + 3-Oxochol-4-en-24-oyl-CoA. 3,24-Dioxocholest-4-en-26-oyl-CoA + CoA <=> 3-Oxochol-4-en-24-oyl-CoA + Propanoyl-CoA (R13467, EC 2.3.1.16). Catalysed by acetyl-CoA acyltransferase: LN051_00800.
  3,22-Dioxochol-4-en-24-oyl-CoA => Acetyl-CoA + 3-Oxopregnene-20-carboxyl-CoA. 3,22-Dioxochol-4-en-24-oyl-CoA + CoA <=> 3-Oxopregnene-20-carboxyl-CoA + Acetyl-CoA (R13471, EC 2.3.1.16). Catalysed by acetyl-CoA acyltransferase: LN051_00800.
